Peroxisome - Staphylococcus auricularis
KEGG pathway saul04146
Organism: Staphylococcus auricularis (Prokaryotes > Bacteria > Bacilli > Staphylococcus)
The steps and any description are KEGG's general ones. This genome's genes are matched to them by orthology.
Class: Cellular Processes > Transport and catabolism

Peroxisomes are essential organelles that play a key role in redox signalling and lipid homeostasis. They contribute to many crucial metabolic processes such as fatty acid oxidation, biosynthesis of ether lipids and free radical detoxification. The biogenesis of peroxisomes starts with the early peroxins PEX3, PEX16 and PEX19 and proceeds via several steps. The import of membrane proteins into peroxisomes needs PEX19 for recognition, targeting and insertion via docking at PEX3. Matrix proteins in the cytosol are recognized by peroxisomal targeting signals (PTS) and transported to the docking complex at the peroxisomal membrane. Peroxisomes' deficiencies lead to severe and often fatal inherited peroxisomal disorders (PD). PDs are usually classified in two groups. The first group is disorders of peroxisome biogenesis which include Zellweger syndrome, and the second group is single peroxisomal enzyme deficiencies.

## Genes
  mvk (I6G39_02005): mevalonate kinase [K00869; EC 2.7.1.36]
  icd (I6G39_05170): NADP-dependent isocitrate dehydrogenase [K00031; EC 1.1.1.42]
  I6G39_01100: catalase [K03781; EC 1.11.1.6]
  I6G39_05795: superoxide dismutase [K04564; EC 1.15.1.1]
